Threonine biosynthesis in Parazoarcus communis TSPY31

Genome GCF_003111645.1 (Betaproteobacteria); 2 of 3 orthologous groups present.

- SrkA, Homoserine kinase (COG2334; EC 2.7.1.39): CEW83_RS07005 (WP_108948711.1, 334 aa), CEW83_RS19855 (WP_108950900.1, 314 aa)
- ThrC, Threonine synthase (COG0498; EC 4.2.3.1): CEW83_RS05835 (WP_108948500.1, 482 aa)
Not found in this genome: ThrB (COG0083)
